Target: Lgr4
Organism: Mus musculus (translated from human by orthology)
Evidence: text mining, prediction, high-throughput screens or automatic expansion of pathway diagrams; not curated as such by hand
Identifier: A2ARI4
Protein name: Leucine-rich repeat-containing G protein-coupled receptor 4

Text-mined or predicted regulation:
- Transcription factors without a cited paper, each regulates transcription of Lgr4: Adnp, Cdx2, Foxk2, Gata1, Gata6, Hhex, Hmbox1, Hnf1b, Mybl2, Sox13 [ReMap, DoRothEA confidence D]; Cebpa [PAZAR, ReMap, DoRothEA confidence B]; Ep300 [ENCODE-distal]; Esr1, Fos, Foxa1, Gata3, Hnf4a, Mitf, Prdm14, Stat1, Tal1, Tfap2c [PAZAR, DoRothEA confidence D]; Nr2f2, Prdm1 [JASPAR, ReMap, DoRothEA confidence C]